# Acarbose and validamycin biosynthesis - Streptococcus gordonii
KEGG pathway sgo00525
Organism: Streptococcus gordonii (Prokaryotes > Bacteria > Bacilli > Streptococcus)
The steps and any description are KEGG's general ones. This genome's genes are matched to them by orthology.
Class: Metabolism > Biosynthesis of other secondary metabolites

## Reactions
  D-Glucose 1-phosphate => dTDP-glucose. dTTP + D-Glucose 1-phosphate <=> Diphosphate + dTDP-glucose (R02328, EC 2.7.7.24). Catalysed by glucose-1-phosphate thymidylyltransferase: rfbA-1 (SGO_1009).
  dTDP-glucose => dTDP-4-oxo-6-deoxy-D-glucose. dTDP-glucose <=> dTDP-4-oxo-6-deoxy-D-glucose + H2O (R06513, EC 4.2.1.46). Catalysed by dTDP-glucose 4,6-dehydratase: rfbB-1 (SGO_1011).

## Compounds on the reference map, across all species
D-Glucose 1-phosphate; dTDP-glucose; dTDP-4-amino-4,6-dideoxy-D-glucose; Acarbose; dTDP-4-oxo-6-deoxy-D-glucose; Validamycin A; 2-epi-5-epi-Valiolone; 2-epi-5-epi-Valiolone 7-phosphate; 5-epi-Valiolone 7-phosphate; 5-epi-Valiolone; 2-Keto-5-epi-valiolone; Valienone; Valienone 7-phosphate; Salbostatin; Cetoniacytone A; Validoxylamine A; alpha-D-Sedoheptulopyranose 7-phosphate; Acarbose 7IV-phosphate; 5-epi-Valiolol 7-phosphate; 1-epi-Valienol 7-phosphate; 1,7-Diphospho-1-epi-valienol; NDP-1-epi-valienol 7-phosphate; dTDP-acarviose-7-phosphate; 1-epi-Valienol 1-phosphate; NDP-1-epi-valienol; Salbostatin 6'-phosphate; Validamine 7-phosphate; Validone 7-phosphate; Validoxylamine A 7'-phosphate; 2-Amino-5-epi-valiolone; 2-Aminovalienone; Cetoniacytone B; Validamycin B; Valienol 1-phosphate; GDP-valienol; Valienol 7-phosphate

## Related pathways
  Pentose phosphate pathway; Amino sugar and nucleotide sugar metabolism
